Nucleotide excision repair - Methylocaldum marinum
KEGG pathway mmai03420
Organism: Methylocaldum marinum (Prokaryotes > Bacteria > other Gammaproteobacteria > Methylocaldum)
Projected from a reference pathway through KEGG orthologs, so not all of it need apply to this organism.
Class: Genetic Information Processing > Replication and repair

Nucleotide excision repair (NER) is a mechanism to recognize and repair bulky DNA damage caused by compounds, environmental carcinogens, and exposure to UV-light. In humans hereditary defects in the NER pathway are linked to at least three diseases: xeroderma pigmentosum (XP), Cockayne syndrome (CS), and trichothiodystrophy (TTD). The repair of damaged DNA involves at least 30 polypeptides within two different sub-pathways of NER known as transcription-coupled repair (TCR-NER) and global genome repair (GGR-NER). TCR refers to the expedited repair of lesions located in the actively transcribed strand of genes by RNA polymerase II (RNAP II). In GGR-NER the first step of damage recognition involves XPC-hHR23B complex together with XPE complex (in prokaryotes, uvrAB complex). The following steps of GGR-NER and TCR-NER are similar.

Genes:
* sS8_2610: NAD-dependent DNA ligase [K01972; EC 6.5.1.2]
* sS8_2462: DNA polymerase I [K02335; EC 2.7.7.7]
* sS8_4632: DNA-dependent helicase II [K03657; EC 5.6.2.4]
* sS8_5265: excinuclease ABC subunit A [K03701]
* sS8_2784: excinulease of nucleotide excision repair, DNA damage recognition component [K03702]
* sS8_1834: excinuclease ABC subunit C [K03703]
* sS8_5379: transcription-repair-coupling factor [K03723; EC 5.6.2.4]
* sS8_0329: ERCC4-type nuclease [K10848; EC 3.1.-.-]
